# Thiamine metabolism - Infirmifilum uzonense
KEGG pathway thf00730
Organism: Infirmifilum uzonense (Prokaryotes > Archaea > Thermoproteota > Infirmifilum)
The steps and any description are KEGG's general ones. This genome's genes are matched to them by orthology.
Class: Metabolism > Metabolism of cofactors and vitamins

## Reactions
- Adenylyl-[sulfur-carrier protein] => Thiocarboxy-[sulfur-carrier protein]. [Enzyme]-S-sulfanylcysteine + Adenylyl-[sulfur-carrier protein] + Reduced acceptor <=> AMP + Thiocarboxy-[sulfur-carrier protein] + [Enzyme]-cysteine + Acceptor (R07461, EC 2.8.1.4). Catalysed by tRNA uracil 4-sulfurtransferase: MA03_08310.
- Thiamin monophosphate => Thiamin diphosphate. ATP + Thiamin monophosphate <=> ADP + Thiamin diphosphate (R00617, EC 2.7.4.16). Catalysed by thiamine-monophosphate kinase: MA03_06765.
- Thiamin diphosphate => Thiamin monophosphate. Thiamin diphosphate + H2O <=> Thiamin monophosphate + Orthophosphate (R00615, EC 3.6.1.15). Catalysed by nucleoside-triphosphatase: MA03_04735.
- Thiamin diphosphate => Thiamin triphosphate. Thiamin diphosphate + ADP <=> Thiamin triphosphate + AMP (R11319, EC 2.7.4.3). Catalysed by adenylate kinase: MA03_00550, MA03_01400, MA03_06675.
